Organism: Prevotella copri
Category: Metabolite Pathway / Metabolic
Propagated by homology from SMP0000816

## Summary
Galactarate is a naturally occurring dicarboxylic acid analog of D-galactose. E. coli can use both diacid sugars galactarate and D-glucarate as the sole source of carbon for growth. The initial step in the degradation of galactarate is its dehydration to 5-dehydro-4-deoxy-D-glucarate(2--) by galactarate dehydratase. Glucaric acid can also be dehydrated by a glucarate dehydratase resulting in water and 5-dehydro-4-deoxy-D-glucarate(2--). The 5-dehydro-4-deoxy-D-glucarate(2--) is then metabolized by a alpha-dehydro-beta-deoxy-D-glucarate aldolase resulting in pyruvic acid and a tartonate semialdehyde. Pyruvic acid interacts with coenzyme A through a NAD driven Pyruvate dehydrogenase complex resulting in a carbon dioxide, an NADH and an acetyl-CoA. The tartronate semialdehyde interacts with a hydrogen ion through a NADPH driven tartronate semialdehyde reductase resulting in a NADP and a glyceric acid. The glyceric acid is phosphorylated by an ATP-driven glycerate kinase 2 resulting in an ADP, a hydrogen ion and a 2-phosphoglyceric acid. The latter compound is dehydrated by an enolase resulting in the release of water and a phosphoenolpyruvic acid. The phosphoenolpyruvic acid interacts with a hydrogen ion through an ADP driven pyruvate kinase resulting in an ATP and a pyruvic acid. The pyruvic acid then interacts with water and an ATP through a phosphoenolpyruvate synthetase resulting in the release of a hydrogen ion, a phosphate, an AMP and a Phosphoenolpyruvic acid.

## Reactions among these elements
1. NAD + Coenzyme A + Pyruvic acid => Acetyl-CoA + Carbon dioxide + NADH

## Compounds and other labels in the diagram
2-Dehydro-3-deoxy-D-glucarate; 2-Phosphoglyceric acid; 5-dehydro-4-deoxy-D-glucarate(2−); Acetyl-CoA; Adenosine diphosphate; Adenosine monophosphate; Adenosine triphosphate; Carbon dioxide; Coenzyme A; D-Glucaric acid; Galactaric acid; Glyceric acid; Hydrogen Ion; NAD; NADH; NADP; NADPH; Phosphate; Phosphoenolpyruvic acid; Pyruvic acid; Tartronate semialdehyde; Water

Pathway: D-Glucarate and D-Galactarate Degradation (SMP0393409, PW403323)